A KEGG organism pathway
Organism: Mycolicibacterium madagascariense (Prokaryotes > Bacteria > Actinomycetota > Mycolicibacterium)
Derived from the reference map by orthology, which does not show that the pathway is active here.

Reaction sequence 1
1. Acetyl-CoA + Oxaloacetate <=> Citrate. Citrate + CoA <=> Acetyl-CoA + H2O + Oxaloacetate (R00351, EC 2.3.3.1). Catalysed by citrate synthase: gltA (MMAD_46060), MMAD_46100.
2. Citrate <=> Isocitrate. Citrate <=> cis-Aconitate + H2O (R01325, EC 4.2.1.3). Catalysed by aconitate hydratase: acnA (MMAD_26270). Then: Isocitrate <=> cis-Aconitate + H2O (R01900, EC 4.2.1.3). Catalysed by aconitate hydratase: acnA. Alternatively: Citrate <=> Isocitrate (R01324, EC 4.2.1.3). Catalysed by aconitate hydratase: acnA.
3. Isocitrate => 2-Oxoglutarate. Isocitrate + NADP+ <=> Oxalosuccinate + NADPH + H+ (R01899, EC 1.1.1.42). Catalysed by isocitrate dehydrogenase: MMAD_13140, icd (MMAD_13150). Then: Oxalosuccinate <=> 2-Oxoglutarate + CO2 (R00268, EC 1.1.1.42). Catalysed by isocitrate dehydrogenase: MMAD_13140, icd. Alternatively: Isocitrate + NADP+ <=> 2-Oxoglutarate + CO2 + NADPH + H+ (R00267, EC 1.1.1.42). Catalysed by isocitrate dehydrogenase: MMAD_13140, icd.
4. 2-Oxoglutarate + Enzyme N6-(lipoyl)lysine => [Dihydrolipoyllysine-residue succinyltransferase] S-succinyldihydrolipoyllysine. 2-Oxoglutarate + Thiamin diphosphate <=> 3-Carboxy-1-hydroxypropyl-ThPP + CO2 (R00621, EC 1.2.4.2). Catalysed by multifunctional 2-oxoglutarate metabolism enzyme: kgd (MMAD_41340). Then: 3-Carboxy-1-hydroxypropyl-ThPP + Enzyme N6-(lipoyl)lysine <=> [Dihydrolipoyllysine-residue succinyltransferase] S-succinyldihydrolipoyllysine + Thiamin diphosphate (R03316, EC 1.2.4.2). Catalysed by multifunctional 2-oxoglutarate metabolism enzyme: kgd. Alternatively: 2-Oxoglutarate + Enzyme N6-(lipoyl)lysine <=> [Dihydrolipoyllysine-residue succinyltransferase] S-succinyldihydrolipoyllysine + CO2 (R01700, EC 1.2.4.2). Catalysed by multifunctional 2-oxoglutarate metabolism enzyme: kgd.
5. [Dihydrolipoyllysine-residue succinyltransferase] S-succinyldihydrolipoyllysine <=> Succinyl-CoA + Enzyme N6-(dihydrolipoyl)lysine. Succinyl-CoA + Enzyme N6-(dihydrolipoyl)lysine <=> CoA + [Dihydrolipoyllysine-residue succinyltransferase] S-succinyldihydrolipoyllysine (R02570, EC 2.3.1.61). Catalysed by multifunctional 2-oxoglutarate metabolism enzyme: kgd.
6. Enzyme N6-(dihydrolipoyl)lysine <=> Enzyme N6-(lipoyl)lysine. Enzyme N6-(dihydrolipoyl)lysine + NAD+ <=> Enzyme N6-(lipoyl)lysine + NADH + H+ (R07618, EC 1.8.1.4). Catalysed by dihydrolipoyl dehydrogenase: lpdA (MMAD_08260).
  Alternative to steps 4-5: 2-Oxoglutarate <=> Succinyl-CoA. 2 Reduced ferredoxin + Succinyl-CoA + CO2 + 2 H+ <=> 2 Oxidized ferredoxin + 2-Oxoglutarate + CoA (R01197, EC 1.2.7.11, 1.2.7.3). Catalysed by 2-oxoglutarate/2-oxoacid ferredoxin oxidoreductase subunit alpha: MMAD_37300; 2-oxoglutarate/2-oxoacid ferredoxin oxidoreductase subunit beta: orB (MMAD_37290).
7. Succinyl-CoA <=> Succinate. ATP + Succinate + CoA <=> ADP + Orthophosphate + Succinyl-CoA (R00405, EC 6.2.1.5). Catalysed by succinyl-CoA synthetase alpha subunit: sucD (MMAD_45120); succinyl-CoA synthetase beta subunit: sucC (MMAD_45130).
8. Succinate <=> Fumarate. Quinone + Succinate <=> Hydroquinone + Fumarate (R02164, EC 1.3.5.1). Catalysed by succinate dehydrogenase flavoprotein subunit: sdhA_1 (MMAD_05550), sdhA_2 (MMAD_13360); succinate dehydrogenase iron-sulfur subunit: MMAD_05540, sdhB (MMAD_13350); succinate dehydrogenase cytochrome b subunit: sdhC (MMAD_13380); succinate dehydrogenase membrane anchor subunit: MMAD_13370.
9. Fumarate <=> (S)-Malate. (S)-Malate <=> Fumarate + H2O (R01082, EC 4.2.1.2). Catalysed by fumarate hydratase, class II: fumC_2 (MMAD_42790), fumC_1 (MMAD_18350).
10. (S)-Malate => Oxaloacetate. (S)-Malate + Quinone <=> Oxaloacetate + Hydroquinone (R00361, EC 1.1.5.4). Catalysed by malate dehydrogenase (quinone): mqo (MMAD_22480).

Reaction sequence 2
1. Pyruvate + Thiamin diphosphate => 2-(alpha-Hydroxyethyl)thiamine diphosphate. Pyruvate + Thiamin diphosphate <=> 2-(alpha-Hydroxyethyl)thiamine diphosphate + CO2 (R00014, EC 1.2.4.1). Catalysed by pyruvate dehydrogenase E1 component: MMAD_32320, aceE (MMAD_35090).
2. 2-(alpha-Hydroxyethyl)thiamine diphosphate + Enzyme N6-(lipoyl)lysine <=> [Dihydrolipoyllysine-residue acetyltransferase] S-acetyldihydrolipoyllysine + Thiamin diphosphate (R03270, EC 1.2.4.1). Catalysed by pyruvate dehydrogenase E1 component: MMAD_32320, aceE.
3. [Dihydrolipoyllysine-residue acetyltransferase] S-acetyldihydrolipoyllysine <=> Acetyl-CoA + Enzyme N6-(dihydrolipoyl)lysine. Acetyl-CoA + Enzyme N6-(dihydrolipoyl)lysine <=> CoA + [Dihydrolipoyllysine-residue acetyltransferase] S-acetyldihydrolipoyllysine (R02569, EC 2.3.1.12). Catalysed by pyruvate dehydrogenase E2 component (dihydrolipoyllysine-residue acetyltransferase): MMAD_34780.
  Alternative to steps 1-3: Pyruvate => Acetyl-CoA. Pyruvate + CoA + NAD+ <=> Acetyl-CoA + CO2 + NADH + H+ (R00209, EC 1.2.1.104). Catalysed by pyruvate dehydrogenase E1 component: MMAD_32320, aceE; dihydrolipoyl dehydrogenase: lpdA; pyruvate dehydrogenase E2 component (dihydrolipoyllysine-residue acetyltransferase): MMAD_34780. Alternatively: 2 Reduced ferredoxin + Acetyl-CoA + CO2 + 2 H+ <=> 2 Oxidized ferredoxin + Pyruvate + CoA (R01196, EC 1.2.7.11). Catalysed by 2-oxoglutarate/2-oxoacid ferredoxin oxidoreductase subunit alpha: MMAD_37300; 2-oxoglutarate/2-oxoacid ferredoxin oxidoreductase subunit beta: orB.
4. Enzyme N6-(dihydrolipoyl)lysine <=> Enzyme N6-(lipoyl)lysine. Reaction R07618 (lpdA), as in step 6 of reaction sequence 1.

Further reactions
  Oxaloacetate => Phosphoenolpyruvate. GTP + Oxaloacetate <=> GDP + Phosphoenolpyruvate + CO2 (R00431, EC 4.1.1.32). Catalysed by phosphoenolpyruvate carboxykinase (GTP): pckG (MMAD_04910).
  Oxaloacetate => Phosphoenolpyruvate. ITP + Oxaloacetate <=> IDP + Phosphoenolpyruvate + CO2 (R00726, EC 4.1.1.32). Catalysed by phosphoenolpyruvate carboxykinase (GTP): pckG.
  Pyruvate => Oxaloacetate. ATP + Pyruvate + HCO3- <=> ADP + Orthophosphate + Oxaloacetate (R00344, EC 6.4.1.1). Catalysed by pyruvate carboxylase: pyc (MMAD_21240).

The pathway described above: Citrate cycle (TCA cycle) - Mycolicibacterium madagascariense
KEGG pathway mmag00020
Class: Metabolism > Carbohydrate metabolism

Modules complete in this genome
  Citrate cycle, first carbon oxidation, oxaloacetate => 2-oxoglutarate (M00010)
  Citrate cycle, second carbon oxidation, 2-oxoglutarate => oxaloacetate (M00011)
  Gluconeogenesis, oxaloacetate => fructose-6P (M00003)
  Citrate cycle (TCA cycle, Krebs cycle) (M00009)
  Pyruvate oxidation, pyruvate => acetyl-CoA (M00307)
